Lysine biosynthesis in Mycobacterium celatum
Subsystem of 28045.6 (emmamglass/ProbioticsAndWomensHealth), a genome-scale metabolic model of Mycobacterium celatum. It holds 12 reactions and 27 genes.
The model file names no subsystems; reactions are grouped by the subsystem or pathway that their identifiers have in BiGG, VMH, KEGG or MetaCyc, so a group may be only a fragment of its pathway.
The model names genes by KEGG entries, such as mnv:MNVI_05020. These are probably homologs, not this organism's own genes.

reaction | equation | compartment | EC | gene rule | PMID
rxn01973_c: N-Succinyl-LL-2,6-diaminoheptanedioate amidohydrolase | N-Succinyl-L-2,6-diaminopimelate + H2O ⇌ LL-2,6-Diaminopimelate + Succinate | cytosol | 3.5.1.18 | mnv:MNVI_05020 or amyc:CU254_17075 or smn:SMA_1759 | -
rxn27789_c: DAPE | LL-2,6-Diaminopimelate ⇌ meso-2,6-Diaminopimelate | cytosol | 5.1.1.7 | mnv:MNVI_34050 | -
rxn02011_c: Udp-N-Acetylmuramoyl-L-Alanyl-D-Glutamate:(L)-Meso-2,6-Diaminoheptanedioate Gamma-Ligase (Adp-Forming) | meso-2,6-Diaminopimelate + UDP-N-acetylmuramoyl-L-alanyl-D-glutamate + ATP → UDP-N-acetylmuramoyl-L-alanyl-D-gamma-glutamyl-meso-2-6-diaminopimelate + ADP + Phosphate + H+ | cytosol | 6.3.2.13 | mnv:MNVI_43870 | -
rxn13914_c: UDP-N-acetylmuramoyl-L-alanyl-D-glutamyl-meso-2,6-diaminopimeloyl-D-alanyl-D-alanine synthetase | Ala-Ala + UDP-N-acetylmuramoyl-L-alanyl-D-gamma-glutamyl-meso-2-6-diaminopimelate + ATP ⇌ ADP + Phosphate + H+ + UDP-N-acetylmuramoyl-L-alanyl-D-glutamyl-6-carboxy-L-lysyl-D-alanyl- D-alanine | cytosol | 6.3.2.10, 6.3.2.15 | mnv:MNVI_43860 or halk:CUU95_12670 or slac:SKTS_14590 or hmo:HM1_1592 or dsf:UWK_01734 | -
rxn27788_c: DAP-decarboxylase | H+ + meso-2,6-Diaminopimelate → CO2 + L-Lysine | cytosol | 4.1.1.20 | caer:CSV91_01285 or odi:ODI_R2449 or alo:CRK58265 or mthn:4412656_03187 or mnv:MNVI_06880 | -
rxn00510_c: N6-(L-1,3-Dicarboxypropyl)-L-Lysine:Nad+ Oxidoreductase (L-Lysine-Forming) | Saccharopine + H2O + NAD ⇌ NADH + 2-Oxoglutarate + L-Lysine + H+ | cytosol | 1.5.1.7 | msm:MSMEG_4632 | -
rxn17384_c: 2-Aminoadipic Aminotransferase | 2-Oxoglutarate + L-2-Aminoadipate ⇌ 2-Oxoadipate + L-Glutamate | cytosol | 2.6.1.39 | svu:B1H20_11465 or ctm:Cabther_A1999 | -
rxn03087_c: N-Succinyl-L-2,6-Diaminoheptanedioate:2-Oxoglutarate Amino-Transferase | 2-Oxoglutarate + N-Succinyl-L-2,6-diaminopimelate ⇌ L-Glutamate + N-Succinyl-L-2-amino-6-oxopimelate | cytosol | 2.6.1.17 | mnv:MNVI_45700 or mxe:MYXE_26870 or myo:OEM_08580 or crd:CRES_0728 | -
rxn03031_c: Succinyl-Coa:2,3,4,5-Tetrahydropyridine-2,6-Dicarboxylate N-Succinyltransferase | H2O + Succinyl-CoA + tetrahydrodipicolinate ⇌ N-Succinyl-L-2-amino-6-oxopimelate + CoA | cytosol | 2.3.1.117 | mnv:MNVI_05030 or slau:SLA_1436 | -
rxn03030_c: Acetyl-CoA:L-2,3,4,5-tetrahydrodipicolinate N2-acetyltransferase | tetrahydrodipicolinate + H2O + Acetyl-CoA ⇌ L-2-Acetamido-6-oxopimelate + CoA | cytosol | 2.3.1.89 | fsy:FsymDg_1057 | -
rxn27816_c: (S)-2,3,4,5-tetrahydropyridine-2,6-dicarboxylate:NAD(P)+ oxidoreductase | NAD + tetrahydrodipicolinate ⇌ Dihydrodipicolinate + NADH + H+ | cytosol | 1.3.1.26 | mxe:MYXE_31960 or myv:G155_03700 | -
rxn27815_c: (S)-2,3,4,5-tetrahydropyridine-2,6-dicarboxylate:NAD(P)+ oxidoreductase | NADP + tetrahydrodipicolinate ⇌ NADPH + H+ + Dihydrodipicolinate | cytosol | 1.3.1.26 | mxe:MYXE_31960 or myv:G155_03700 | -

Genes: mnv:MNVI_05020, amyc:CU254_17075, smn:SMA_1759, svu:B1H20_11465, ctm:Cabther_A1999, fsy:FsymDg_1057, mnv:MNVI_43860, halk:CUU95_12670, slac:SKTS_14590, hmo:HM1_1592, dsf:UWK_01734, mnv:MNVI_05030, slau:SLA_1436, mnv:MNVI_43870, caer:CSV91_01285, odi:ODI_R2449, alo:CRK58265, mthn:4412656_03187, mnv:MNVI_06880, mnv:MNVI_34050, mxe:MYXE_31960, myv:G155_03700, mnv:MNVI_45700, mxe:MYXE_26870, myo:OEM_08580, crd:CRES_0728, msm:MSMEG_4632